A KEGG organism pathway
Organism: Aricia agestis (brown argus) (Eukaryotes > Animals > Insects > Lepidoptera)
Derived from the reference map by orthology, which does not show that the pathway is active here.

[Interactions and regulation (reference wiring, genes placed by orthology)]
  Key: -> activation, -| inhibition, => induced expression, =| repressed expression, --- binding, -+- dissociation, ..> indirect effect, -/- lost interaction, ... state change.
  121736983 [AMFR] -> the complex of RpL40 group (RpL40, RpS27A, 121734054 [UBB_C], 121734374 [UBB_C]) + Marf group (Marf, Miro, Tom70, 121737309 [FKBP8]) (ubiquitination)
  Smurf/121732683 [SMURF] -> the complex of RpL40 group + Marf group (ubiquitination)
  121737719 [MARCH5] -> the complex of RpL40 group + Marf group (ubiquitination)
  the complex of 121730484 [TOM40]/121735403 [TOM40]/121736473 [TOM40] + Tom70 + 121738085 [TOM20] -> 121739144 [SIAH1]/121731737 [SIAH1]/121732633 [SIAH1]; ari-1; Atg6
  ari-1 -> the complex of RpL40 group + Marf group (ubiquitination)
  121739144 [SIAH1]/121731737 [SIAH1]/121732633 [SIAH1] -> the complex of RpL40 group + Marf group (ubiquitination)
  Mul1 -> the complex of RpL40 group + Marf group (ubiquitination)
  IKKepsilon -> 121730785 [SQSTM1] (phosphorylation)
  121730785 [SQSTM1] --- Atg8/121736016 [MAP1LC]
  Usp30 -| Marf group
  Marf group --- 121730785 [SQSTM1]
  Marf --- Opa1
  CkIIalpha -| 121730520 [FUNDC1] (phosphorylation)
  121730520 [FUNDC1] --- Atg8/121736016 [MAP1LC]
  Src64B -| 121730520 [FUNDC1] (phosphorylation)
  Pgam5 -| 121730520 [FUNDC1] (dephosphorylation)
  BNIP3 --- Atg8/121736016 [MAP1LC]
  121736139 [EIF2AK3] -> eIF2alpha (phosphorylation)
  eIF2alpha -> crc
  Ras85D/Ras64B/121732975 [MRAS] -> 121726526 [HIF1A] (indirect effect)
  121726526 [HIF1A] => BNIP3
  bsk -> Jra (phosphorylation)
  121737309 [FKBP8] --- Atg8/121736016 [MAP1LC]
  Mul1 --- Atg8/121736016 [MAP1LC]
  121727199 [SAM50] --- Atg8/121736016 [MAP1LC]
  Phb2 --- Atg8/121736016 [MAP1LC]
  121734045 [MTX]/121740036 [MTX] --- Atg8/121736016 [MAP1LC]
  Rabex-5 -> Rab5
  the complex of Mon1 + Ccz1 -> Rab7
  Fis1 -> Tbc1d15-17
  Tbc1d15-17 -> Rab7

[Genes]
  121732080: LOW QUALITY PROTEIN: uncharacterized protein LOC121732080 [K17985]
  121738357: uncharacterized protein LOC121738357 [K17985]
  121730484: mitochondrial import receptor subunit TOM40 homolog 1-like [K11518]
  121735403: uncharacterized protein LOC121735403 [K11518]
  121736473: mitochondrial import receptor subunit TOM40 homolog 1-like [K11518]
  121738085: mitochondrial import receptor subunit TOM20 homolog [K17770]
  Tom70 (121739040): mitochondrial import receptor subunit TOM70 [K17768]
  121737719: E3 ubiquitin-protein ligase MARCHF5 [K10660; EC 2.3.2.27]
  Smurf (121732680): E3 ubiquitin-protein ligase SMURF2-like [K04678; EC 2.3.2.26]
  121732683: E3 ubiquitin-protein ligase Smurf1-like [K04678; EC 2.3.2.26]
  121736983: E3 ubiquitin-protein ligase AMFR-like isoform X1 [K10636; EC 2.3.2.36]
  Mul1 (121731900): mitochondrial E3 ubiquitin protein ligase 1 [K15688; EC 2.3.2.27]
  121739144: E3 ubiquitin-protein ligase siah-1 isoform X1 [K04506; EC 2.3.2.27]
  121731737: E3 ubiquitin-protein ligase SIAH1A-like [K04506; EC 2.3.2.27]
  121732633: E3 ubiquitin-protein ligase SIAH1-like [K04506; EC 2.3.2.27]
  ari-1 (121734378): E3 ubiquitin-protein ligase ariadne-1 [K11968; EC 2.3.2.31]
  Marf (121731779): transmembrane GTPase Marf [K06030; EC 3.6.5.-]
  Miro (121732019): mitochondrial Rho GTPase isoform X1 [K07870; EC 3.6.5.-]
  RpL40 (121736386): ubiquitin-60S ribosomal protein L40 [K02927]
  RpS27A (121733859): ubiquitin-40S ribosomal protein S27a [K02977]
  121734054: uncharacterized protein LOC121734054 [K08770]
  121734374: polyubiquitin-C isoform X1 [K08770]
  121730785: sequestosome-1-like isoform X1 [K14381]
  IKKepsilon (121737099): inhibitor of nuclear factor kappa-B kinase subunit epsilon [K05410; EC 2.7.11.10]
  Atg8 (121738932): gamma-aminobutyric acid receptor-associated protein [K08341]
  121736016: uncharacterized protein LOC121736016 [K10435]
  Atg6 (121737950): beclin-1-like protein [K08334]
  Usp8 (121735891): ubiquitin carboxyl-terminal hydrolase 8 isoform X1 [K11839; EC 3.4.19.12]
  Usp30 (121733263): ubiquitin carboxyl-terminal hydrolase 30 homolog isoform X1 [K11851; EC 3.4.19.12]
  Pgam5 (121727873): serine/threonine-protein phosphatase Pgam5, mitochondrial-like isoform X1 [K15637; EC 3.1.3.16]
  CkIIalpha (121730782): casein kinase II subunit alpha isoform X1 [K03097; EC 2.7.11.1]
  Src64B (121738792): tyrosine-protein kinase Src64B isoform X1 [K05704; EC 2.7.10.2]
  121730520: FUN14 domain-containing protein 1 isoform X1 [K17986]
  BNIP3 (121736585): BCL2/adenovirus E1B 19 kDa protein-interacting protein 3 isoform X1 [K15464]
  121737309: peptidyl-prolyl cis-trans isomerase FKBP8 isoform X1 [K09574; EC 5.2.1.8]
  121727199: sorting and assembly machinery component 50 homolog [K07277]
  Phb2 (121734832): prohibitin-2 [K17081]
  121734045: metaxin-1 isoform X1 [K17776]
  121740036: metaxin-2 isoform X1 [K17776]
  121736139: eukaryotic translation initiation factor 2-alpha kinase-like [K08860; EC 2.7.11.1]
  eIF2alpha (121727691): eukaryotic translation initiation factor 2 subunit 1 [K03237]
  crc (121738584): activating transcription factor of chaperone [K04374]
  bsk (121735340): stress-activated protein kinase JNK isoform X1 [K04440; EC 2.7.11.24]
  Jra (121737480): transcription factor AP-1 [K04448]
  Ras85D (121734216): GTPase HRas [K07827]
  121732975: ras-related protein M-Ras-like isoform X1 [K07831]
  Ras64B (121736133): ras-like protein 2 [K07830]
  121726526: uncharacterized protein LOC121726526 isoform X1 [K08268]
  p53 (121733245): cellular tumor antigen p53 isoform X1 [K04451]
  foxo (121727363): forkhead box protein O isoform X1 [K09408]
  Rabex-5 (121731581): rab5 GDP/GTP exchange factor isoform X1 [K20131]
  Rab5 (121732302): ras-related protein Rab-5B [K07888]
  Mon1 (121727580): protein SAND [K20195]
  Ccz1 (121733399): vacuolar fusion protein CCZ1 homolog isoform X1 [K27045]
  Rab7 (121729543): ras-related protein Rab-7a [K07897; EC 3.6.5.2]
  Tbc1d15-17 (121739470): TBC1 domain family member 15 isoform X1 [K20168]
  Fis1 (121727358): mitochondrial fission 1 protein [K17969]
  Atg9 (121739410): autophagy-related protein 9A [K17907]
  Opa1 (121737932): dynamin-like 120 kDa protein, mitochondrial isoform X1 [K17079; EC 3.6.5.5]
  TER94 (121737212): transitional endoplasmic reticulum ATPase TER94 isoform X1 [K13525]

The pathway described above: Mitophagy - animal - Aricia agestis (brown argus)
KEGG pathway aage04137
Class: Cellular Processes > Transport and catabolism
